Virion - Flavivirus and Alphavirus - Clupea harengus (Atlantic herring)
KEGG pathway char03264
Organism: Clupea harengus (Atlantic herring) (Eukaryotes > Animals > Fishes > other Teleostei)
Genes are placed on KEGG's reference pathway by orthology. The organism may not use every step.
Class: Genetic Information Processing > Information processing in viruses

Genes:
* tyro3 (105899617): tyrosine-protein kinase receptor TYRO3 [K05116; EC 2.7.10.1]
* phb1 (105890754): prohibitin [K17080]
* mxra8b (105894267): matrix remodeling-associated protein 8b [K24402]
* mxra8a (105904182): matrix remodeling-associated protein 8a [K24402]
